One subsystem of 2759694.3 (emmamglass/bacterialvaginosis_interactions), a genome-scale metabolic model of Gardnerella massiliensis: 3 reactions and 4 genes.
The model file names no subsystems; reactions are grouped by the subsystem or pathway that their identifiers have in BiGG, VMH, KEGG or MetaCyc, so a group may be only a fragment of its pathway.
Gene identifiers with a prefix, such as gva:HMPREF0424_0636, appear to be sequence matches in KEGG and can belong to other species.

1. Complex_II, EC 1.3.5.1
   Succinate + Q <-> QH2 + Fumarate  (cytosol)
   Genes: gva:HMPREF0424_0636 or gva:HMPREF0424_0867

2. Fumarate Hydratase, EC 4.2.1.2
   L-Malate <-> H2O + Fumarate  (cytosol)
   Genes: ccv:CCV52592_0433

3. Malate Dehydrogenase (Nad), EC 1.1.1.299, 1.1.1.37
   L-Malate + NAD <-> NADH + Oxaloacetate + H+  (cytosol)
   Genes: gva:HMPREF0424_0584

Genes: gva:HMPREF0424_0636, gva:HMPREF0424_0867, gva:HMPREF0424_0584, ccv:CCV52592_0433

Subsystem: Citrate cycle (TCA cycle)